L-alanine degradation via transaminase pathway in Neolentinus lepideus HHB14362 ss-1

Class: Amino-acid degradation. Proteins placed by automatic annotation (unreviewed entries).

Other members. Genes: NEOLEDRAFT_1157517 (A0A165QV15)
